Purine metabolism - Aristaeella lactis
KEGG pathway alac00230
Organism: Aristaeella lactis (Prokaryotes > Bacteria > Clostridia > Aristaeella)
Genes are placed on KEGG's reference pathway by orthology. The organism may not use every step.
Only part of this genome's gene assignments is listed here.
Class: Metabolism > Nucleotide metabolism

Guanine ribonucleotide biosynthesis, IMP => GDP,GTP (module M00050, partly present)
Step 1: IMP => Xanthosine 5'-phosphate. IMP + NAD+ + H2O <=> Xanthosine 5'-phosphate + NADH + H+ (R01130, EC 1.1.1.205). Catalysed by IMP dehydrogenase: guaB (JYE50_02475).
Step 2: Xanthosine 5'-phosphate => GMP. ATP + Xanthosine 5'-phosphate + Ammonia <=> AMP + Diphosphate + GMP (R01230, EC 6.3.5.2). Catalysed by GMP synthase (glutamine-hydrolysing): guaA (JYE50_14520), guaA (JYE50_15320). Alternatively: ATP + Xanthosine 5'-phosphate + L-Glutamine + H2O <=> AMP + Diphosphate + GMP + L-Glutamate (R01231, EC 6.3.5.2). Catalysed by GMP synthase (glutamine-hydrolysing): guaA.
Step 3: GMP <=> GDP. ATP + GMP <=> ADP + GDP (R00332, EC 2.7.4.8). Catalysed by guanylate kinase: gmk (JYE50_04840).
Step 4: GDP <=> GTP. Reaction R00330.

Guanine ribonucleotide degradation, GMP => Urate (module M00959, partly present)
Step 1: GMP => Guanosine. GMP + H2O <=> Guanosine + Orthophosphate (R01227, EC 3.1.3.5). Catalysed by 5'-nucleotidase: JYE50_01970; 5'-nucleotidase / UDP-sugar diphosphatase: JYE50_14130.
Step 2: Guanosine <=> Guanine. Guanosine + Orthophosphate <=> Guanine + alpha-D-Ribose 1-phosphate (R02147, EC 2.4.2.1). Catalysed by purine-nucleoside phosphorylase: deoD (JYE50_04090).
Step 3: Guanine => Xanthine. Reaction R01676.
Step 4: Xanthine => Urate. Reaction R02103 or R02107.

Further reactions
- 5-Phosphoribosylamine => 5'-Phosphoribosylglycinamide. ATP + 5-Phosphoribosylamine + Glycine <=> ADP + Orthophosphate + 5'-Phosphoribosylglycinamide (R04144, EC 6.3.4.13). Catalysed by phosphoribosylamine---glycine ligase: purD (JYE50_11855).
- 5'-Phosphoribosyl-N-formylglycinamide => 2-(Formamido)-N1-(5'-phosphoribosyl)acetamidine. ATP + 5'-Phosphoribosyl-N-formylglycinamide + L-Glutamine + H2O <=> ADP + Orthophosphate + 2-(Formamido)-N1-(5'-phosphoribosyl)acetamidine + L-Glutamate (R04463, EC 6.3.5.3). Catalysed by phosphoribosylformylglycinamidine synthase: JYE50_11850.
- 5-Carboxyamino-1-(5-phospho-D-ribosyl)imidazole <=> 1-(5-Phospho-D-ribosyl)-5-amino-4-imidazolecarboxylate (R07405, EC 5.4.99.18). Catalysed by 5-(carboxyamino)imidazole ribonucleotide mutase: purE (JYE50_11885).
- IMP => Inosine. IMP + H2O <=> Inosine + Orthophosphate (R01126, EC 3.1.3.5). Catalysed by 5'-nucleotidase: JYE50_01970; 5'-nucleotidase / UDP-sugar diphosphatase: JYE50_14130.
- AMP => Adenosine. AMP + H2O <=> Adenosine + Orthophosphate (R00183, EC 3.1.3.5). Catalysed by 5'-nucleotidase: JYE50_01970; 5'-nucleotidase / UDP-sugar diphosphatase: JYE50_14130.
- Inosine <=> Hypoxanthine. Inosine + Orthophosphate <=> Hypoxanthine + alpha-D-Ribose 1-phosphate (R01863, EC 2.4.2.1). Catalysed by purine-nucleoside phosphorylase: deoD.
- D-Ribose 5-phosphate => 5-Phospho-alpha-D-ribose 1-diphosphate. ATP + D-Ribose 5-phosphate <=> AMP + 5-Phospho-alpha-D-ribose 1-diphosphate (R01049, EC 2.7.6.1). Catalysed by ribose-phosphate pyrophosphokinase: JYE50_00340.
- Hypoxanthine => IMP. IMP + Diphosphate <=> Hypoxanthine + 5-Phospho-alpha-D-ribose 1-diphosphate (R01132, EC 2.4.2.8). Catalysed by hypoxanthine phosphoribosyltransferase: hpt (JYE50_04905).
- Adenine <=> Deoxyadenosine. Deoxyadenosine + Orthophosphate <=> Adenine + 2-Deoxy-D-ribose 1-phosphate (R02557, EC 2.4.2.1). Catalysed by purine-nucleoside phosphorylase: deoD.
- dAMP <=> Deoxyadenosine. dAMP + H2O <=> Deoxyadenosine + Orthophosphate (R02088, EC 3.1.3.5, 3.1.3.89). Catalysed by 5'-nucleotidase: JYE50_01970; 5'-deoxynucleotidase: yfbR (JYE50_00840); 5'-nucleotidase / UDP-sugar diphosphatase: JYE50_14130.
- Deoxyinosine <=> Hypoxanthine. Deoxyinosine + Orthophosphate <=> Hypoxanthine + 2-Deoxy-D-ribose 1-phosphate (R02748, EC 2.4.2.1). Catalysed by purine-nucleoside phosphorylase: deoD.
- Adenosine <=> Adenine. Adenosine + Orthophosphate <=> Adenine + alpha-D-Ribose 1-phosphate (R01561, EC 2.4.2.1). Catalysed by purine-nucleoside phosphorylase: deoD.
- Xanthine => Xanthosine 5'-phosphate. Xanthosine 5'-phosphate + Diphosphate <=> Xanthine + 5-Phospho-alpha-D-ribose 1-diphosphate (R02142, EC 2.4.2.8). Catalysed by hypoxanthine phosphoribosyltransferase: hpt.
- Xanthosine 5'-phosphate => Xanthosine. Xanthosine 5'-phosphate + H2O <=> Xanthosine + Orthophosphate (R02719, EC 3.1.3.5). Catalysed by 5'-nucleotidase: JYE50_01970; 5'-nucleotidase / UDP-sugar diphosphatase: JYE50_14130.
- Xanthosine <=> Xanthine. Xanthosine + Orthophosphate <=> Xanthine + alpha-D-Ribose 1-phosphate (R02297, EC 2.4.2.1). Catalysed by purine-nucleoside phosphorylase: deoD.
- ATP => 3',5'-Cyclic AMP. ATP <=> 3',5'-Cyclic AMP + Diphosphate (R00089, EC 4.6.1.1). Catalysed by adenylate cyclase: JYE50_07565.
- ATP => dATP. ATP + Formate <=> dATP + CO2 + H2O (R11634, EC 1.1.98.6). Catalysed by ribonucleoside-triphosphate reductase (formate): JYE50_13425.
- Guanine => GMP. GMP + Diphosphate <=> Guanine + 5-Phospho-alpha-D-ribose 1-diphosphate (R01229, EC 2.4.2.8). Catalysed by hypoxanthine phosphoribosyltransferase: hpt.
- dGMP <=> Deoxyguanosine. dGMP + H2O <=> Deoxyguanosine + Orthophosphate (R01968, EC 3.1.3.5, 3.1.3.89). Catalysed by 5'-nucleotidase: JYE50_01970; 5'-deoxynucleotidase: yfbR; 5'-nucleotidase / UDP-sugar diphosphatase: JYE50_14130.
- dGMP <=> dGDP. ATP + dGMP <=> ADP + dGDP (R02090, EC 2.7.4.8). Catalysed by guanylate kinase: gmk.
- dZMP => dZDP. dZMP + ATP <=> dZDP + ADP (R12852, EC 2.7.4.8). Catalysed by guanylate kinase: gmk.
- Deoxyguanosine <=> Guanine. Deoxyguanosine + Orthophosphate <=> Guanine + 2-Deoxy-D-ribose 1-phosphate (R01969, EC 2.4.2.1). Catalysed by purine-nucleoside phosphorylase: deoD.
- GTP => 3',5'-Cyclic GMP. GTP <=> 3',5'-Cyclic GMP + Diphosphate (R00434, EC 4.6.1.1). Catalysed by adenylate cyclase: JYE50_07565.
- GTP => dGTP. GTP + Formate <=> dGTP + CO2 + H2O (R11633, EC 1.1.98.6). Catalysed by ribonucleoside-triphosphate reductase (formate): JYE50_13425.
- alpha-D-Ribose 1-phosphate <=> D-Ribose 5-phosphate (R01057, EC 5.4.2.2, 5.4.2.7). Catalysed by phosphoglucomutase: JYE50_02695, JYE50_04515; phosphopentomutase: JYE50_06145.

Modules complete in this genome
- PRPP biosynthesis, ribose-5P => PRPP (M00005)
